Organism: Durio zibethinus
Source: MapMan bin assignment (PLAZA 5.0)

Glucosinolate biosynthesis (17):
Duzib106G0258, Duzib168G1456, Duzib132G1225, Duzib106G0064, Duzib138G1889, Duzib235G0702, Duzib133G0895, Duzib052G0353, Duzib114G0758, Duzib150G1288, Duzib052G1006, Duzib151G1146, Duzib106G0179, Duzib151G0757, Duzib248G1179, Duzib114G0202, Duzib248G1682

Glucosinolate degradation (4):
Duzib093G0355, Duzib150G0663, Duzib168G1289, Duzib170G0571

MapMan bin: Clade-specific metabolism > Brassicaceae
Identifier: 30.1
Parent bin: Clade-specific metabolism
Child terms with annotated genes: Clade-specific metabolism > Brassicaceae > glucosinolate biosynthesis (17); Clade-specific metabolism > Brassicaceae > glucosinolate degradation (4)
